Pathway: Selenocompound metabolism - Shewanella khirikhana
KEGG pathway skh00450
Organism: Shewanella khirikhana (Prokaryotes > Bacteria > other Gammaproteobacteria > Shewanella)
Projected from a reference pathway through KEGG orthologs, so not all of it need apply to this organism.
Class: Metabolism > Metabolism of other amino acids

Reactions
* L-Selenocysteine => L-Alanine + Hydrogen selenide. L-Selenocysteine + Reduced acceptor <=> Hydrogen selenide + L-Alanine + Acceptor (R03599, EC 4.4.1.16). Catalysed by cysteine desulfurase / selenocysteine lyase: sufS (STH12_02653).
* Hydrogen selenide => Selenophosphoric acid. ATP + Hydrogen selenide + H2O <=> AMP + Selenophosphoric acid + Orthophosphate (R03595, EC 2.7.9.3). Catalysed by selenide, water dikinase: selD (STH12_03878).
* Selenate => Adenylyl selenate. ATP + Selenate <=> Diphosphate + Adenylyl selenate (R04929, EC 2.7.7.4). Catalysed by sulfate adenylyltransferase subunit 1: cysN (STH12_02766); sulfate adenylyltransferase subunit 2: cysD (STH12_02767).
* L-Selenocysteine => L-Selenocystathionine. O-Phosphorylhomoserine + L-Selenocysteine <=> L-Selenocystathionine + Orthophosphate (R04944, EC 2.5.1.48). Catalysed by cystathionine gamma-synthase: metB_2 (STH12_04231).
* L-Selenocystathionine => Selenohomocysteine. L-Selenocystathionine + H2O <=> Selenohomocysteine + Ammonia + Pyruvate (R04941, EC 4.4.1.13). Catalysed by cysteine-S-conjugate beta-lyase: metC (STH12_01697).
* Selenohomocysteine => L-Selenomethionine. Selenohomocysteine + 5-Methyltetrahydropteroyltri-L-glutamate <=> L-Selenomethionine + Tetrahydropteroyltri-L-glutamate (R09365, EC 2.1.1.13, 2.1.1.14). Catalysed by 5-methyltetrahydrofolate--homocysteine methyltransferase: metH (STH12_00279); 5-methyltetrahydropteroyltriglutamate--homocysteine methyltransferase: metE (STH12_02517), xecA1 (STH12_04085).
* L-Selenomethionine => Methaneselenol. L-Selenomethionine + H2O <=> Methaneselenol + Ammonia + 2-Oxobutanoate (R04770, EC 4.4.1.11). Catalysed by methionine-gamma-lyase: mdeA (STH12_00809).
* L-Selenomethionine => Selenomethionyl-tRNA(Met). ATP + L-Selenomethionine + tRNA(Met) <=> AMP + Diphosphate + Selenomethionyl-tRNA(Met) (R04773, EC 6.1.1.10). Catalysed by methionyl-tRNA synthetase: metG (STH12_01744).
* L-Selenocysteine => L-Selenocystathionine. O-Succinyl-L-homoserine + L-Selenocysteine <=> L-Selenocystathionine + Succinate (R04946, EC 2.5.1.48). Catalysed by cystathionine gamma-synthase: metB_2.
* Selenite => Hydrogen selenide. Hydrogen selenide + 3 NADP+ + 3 H2O <=> Selenite + 3 NADPH + 5 H+ (R03596, EC 1.8.1.9). Catalysed by thioredoxin reductase (NADPH): trxB (STH12_01452).
* Methylselenic acid => Methaneselenol. 2 NADPH + 2 H+ + Methylselenic acid <=> 2 NADP+ + 2 H2O + Methaneselenol (R09372, EC 1.8.1.9). Catalysed by thioredoxin reductase (NADPH): trxB.
